16bestgem Saccharina japonica: PWY66-429
Organism: Saccharina japonica
4 reactions and 23 genes.

- ATP + acetyl-CoA + hydrogencarbonate -> ADP + phosphate + malonyl-CoA + H+ in the cytosol. Acetyl-CoA:carbon-dioxide ligase (ADP-forming), encoded by (SJ14529 and SJ17987) or (SJ06726) or (SJ14528) or (SJ19782 and SJ19780) or (SJ17987) or (SJ14529) or (SJ00484).
- malonyl-CoA + a soluble [acyl-carrier protein] -> CoA + a malonyl-[acp] in the cytosol. malonyl-ACP:[acyl-carrier-protein] transferase, encoded by SJ06944.
- an acetyl-[acp] + a malonyl-[acp] + H+ -> a soluble [acyl-carrier protein] + an acetoacetyl-[acp] + CO2 in the cytosol. Acyl-[acyl-carrier-protein]:malonyl-[acyl-carrier-protein], encoded by (SJ00005) or (SJ04443) or (SJ15984) or (SJ20708) or (SJ04443 and SJ00005 and SJ15984) or (SJ00005 and SJ15984) or (SJ02248) or (SJ18059) or (SJ06617) or (SJ10624) or (SJ15983).
- acetyl-CoA + a soluble [acyl-carrier protein] <-> CoA + an acetyl-[acp] in the cytosol. S-acetyltransferase, encoded by (SJ10087) or (SJ01042) or (SJ13527) or (SJ17268) or (SJ10792) or (SJ10725).

Genes: SJ00005, SJ04443, SJ15984, SJ20708, SJ02248, SJ18059, SJ06617, SJ10624, SJ15983, SJ14529, SJ17987, SJ06726, SJ14528, SJ19782, SJ19780, SJ00484, SJ10087, SJ01042, SJ13527, SJ17268, SJ10792, SJ10725, SJ06944